Folate biosynthesis in Vibrio parahaemolyticus RIMD 2210633 RIMD 2210633 sub RIMD 2210633

Genome GCF_000196095.1 (Gammaproteobacteria); 8 of 9 orthologous groups present.

- FolE, GTP cyclohydrolase I (COG0302; EC 3.5.4.16): VP_RS20770 (WP_005477356.1, 217 aa)
- NIF3, GTP cyclohydrolase II (COG0327; EC 3.5.4.16): VP_RS04100 (WP_005455494.1, 252 aa)
- PhoA, Alkaline phosphatase (COG1785; EC 3.1.3.1): VP_RS10510 (WP_005479531.1, 525 aa), VP_RS20315 (WP_005463736.1, 429 aa)
- FolB, Dihydroneopterin aldolase (COG1539; EC 4.1.2.25): VP_RS01965 (WP_005465889.1, 119 aa)
- FolK, 7,8-dihydro-6-hydroxymethylpterin-pyrophosphokinase (COG0801; EC 2.7.6.3): VP_RS01970 (WP_005465890.1, 160 aa), VP_RS12155 (WP_005454452.1, 161 aa)
- FolP, Dihydropteroate synthase (COG0294; EC 2.5.1.15): VP_RS11950 (WP_005481601.1, 276 aa)
- FolC, Folylpolyglutamate synthase/Dihydrofolate synthase (COG0285; EC 6.3.2.12;EC 6.3.2.17): VP_RS10625 (WP_005460139.1, 420 aa)
- FolA, Dihydrofolate reductase (COG0262; EC 1.5.1.3): VP_RS01610 (WP_005459612.1, 160 aa), VP_RS21395 (WP_005477143.1, 177 aa)
Not found in this genome: FolE2 (COG1469)
